Regulon: LOC103831849 targets
Species: Brassica rapa
Database: PlantRegMap

Genes with the motif in their promoter (547):
LOC103869068, LOC103870818, LOC103837368, LOC103859952, LOC103836193, LOC103853643, LOC103851019, LOC103869490, LOC103844678, LOC103857303, LOC103835306, LOC103864875, LOC103874849, LOC103869004, LOC103846944, LOC103833572, LOC103864241, LOC103851246, LOC103835285, LOC103856968, LOC103839443, LOC103856318, LOC103863235, LOC103834540, LOC103854907,
LOC103860842, LOC103831045, LOC103856378, LOC103838551, TRNAP-UGG, LOC103832387, LOC103869964, LOC103849067, LOC103873048, LOC103833840, LOC103861633, LOC103866178, LOC103849296, LOC103827723, LOC103830264, LOC103865868, LOC103854767, LOC103867450, LOC103871412, LOC103864124, LOC103851103, LOC103853000, LOC103860328, LOC103831460, LOC103835697,
LOC103832870, LOC103854790, LOC103849634, LOC103859328, LOC103874596, TRNAG-CCC, LOC103873047, LOC103833948, LOC103838809, LOC103841695, LOC103838154, LOC103843385, LOC103827829, LOC103829440, LOC103843958, LOC103857285, LOC103868740, LOC103857258, LOC103839430, LOC103832254, LOC103857549, LOC103865612, LOC103867976, LOC103828489, LOC103855557,
LOC103866394, LOC103839153, LOC103847682, LOC103835252, LOC103854562, LOC103840987, LOC103866777, LOC103874561, LOC103854785, LOC103870551, LOC103859447, LOC103862905, LOC103836160, LOC103857470, LOC103841901, LOC103873577, LOC103874598, LOC103873119, LOC103841681, LOC103869709, LOC103864564, LOC103855728, LOC103830277, LOC103829599, LOC103861855,
LOC103870493, LOC103865994, LOC103837027, LOC103836367, LOC103869586, LOC103857727, LOC103848546, LOC103858122, LOC103837360, LOC103830158, LOC103848465, LOC103829870, LOC103838566, LOC103840013, LOC103850094, LOC103830614, LOC103839202, LOC103838197, LOC103846025, LOC103861350, LOC103846308, LOC103849407, LOC103853879, LOC103871569, LOC103863014,
LOC103865661, LOC103844377, LOC103856008, LOC103830789, LOC103841367, LOC103840123, LOC103849156, LOC103855761, LOC103865724, LOC103857428, LOC103830313, LOC103839201, LOC103860177, LOC103847274, LOC103836736, LOC103829385, LOC103837002, LOC103835886, LOC103866870, LOC103832040, LOC103867898, LOC103851855, LOC103852559, LOC103854929, LOC103849460,
LOC103841357, LOC103854939, LOC103866917, LOC103832563, LOC103838083, LOC103856830, LOC103845991, LOC103874479, LOC103868615, LOC103842854, TRNAE-CUC, LOC103874052, LOC103867501, LOC103874303, LOC103832519, LOC103840594, LOC103852349, LOC103852787, LOC103834239, LOC103860227, LOC103839456, LOC103838747, LOC103860050, LOC103865941, LOC103837983,
LOC103867360, LOC103854190, LOC103844998, LOC103874742, LOC103852602, LOC103856926, LOC103843127, LOC103829731, LOC103872775, LOC103848065, LOC103847524, LOC103833276, LOC103856851, LOC103844888, LOC103867542, LOC103855558, LOC103871683, LOC103860250, LOC103840634, LOC103842474, LOC103870554, LOC103858379, LOC103854791, LOC103846719, LOC103867986,
LOC103852801, LOC103869955, LOC103840757, LOC103845562, LOC103866840, LOC103865428, LOC103853177, LOC103873623, LOC103859677, LOC103851587, LOC103870485, LOC103853869, LOC103865327, TRNAG-GCC, LOC103847935, LOC103844844, LOC103863119, LOC103831017, LOC103832997, LOC103829320, LOC103863824, LOC103844510, LOC103864333, LOC103851168, LOC103855727,
LOC103869984, LOC103875047, LOC103839230, LOC103864688, LOC103870376, LOC103838985, LOC103833575, LOC103852180, LOC103846388, LOC103842199, LOC103857860, LOC103852517, LOC103843367, LOC103841573, LOC103872488, LOC103864671, LOC103841266, LOC103862393, LOC103829660, LOC103864084, LOC103849128, LOC103839623, LOC103829404, LOC103867997, LOC103861767,
LOC103874302, LOC103875213, LOC103835926, LOC103844850, LOC103869541, LOC103856417, LOC103869144, LOC103865733, LOC103832980, LOC103839828, TRNAS-GCU, LOC103871237, LOC103872713, LOC103835964, LOC103843928, LOC103837991, LOC103842904, LOC103875393, LOC103844909, LOC103829648, LOC103874333, LOC103850268, LOC103827985, LOC103860464, LOC103861637,
LOC103839189, LOC103839026, LOC103868200, LOC103833803, LOC103830669, LOC103840385, LOC103836045, LOC103831416, LOC103870667, LOC103863033, LOC103848471, LOC103865450, LOC103844318, LOC103831779, LOC103832524, LOC103845561, LOC103846878, LOC103831484, LOC103847304, LOC103831483, LOC103858254, LOC103852320, LOC103841356, TRNAM-CAU, LOC103853069,
LOC103840367, LOC103865711, LOC103862367, LOC103874235, LOC103834755, LOC103861791, LOC103874312, LOC103857678, LOC103866876, LOC103866642, LOC103839638, LOC103832327, LOC103839589, LOC103850702, LOC103852666, LOC103859706, LOC103861752, LOC103861795, LOC103834111, LOC103834892, LOC103842072, LOC103847481, LOC103854173, LOC103873386, LOC103839685,
LOC103861751, LOC103846717, LOC103863681, LOC103836044, LOC103846735, LOC103844694, LOC103838273, LOC103849855, LOC103861562, LOC103861715, LOC103829319, LOC103864133, LOC103828051, LOC103839089, LOC103852030, LOC103848294, LOC103833889, LOC103842633, LOC103834053, LOC103870279, LOC103865166, TRNAI-AAU, LOC103863061, LOC103852160, LOC103829874,
LOC103852254, LOC103854779, LOC103864965, LOC103867192, LOC103836352, LOC103854820, LOC103866233, LOC103833506, LOC103835012, LOC103855820, LOC103828668, LOC103869037, LOC103846365, LOC103864704, LOC103846295, LOC103849315, LOC103873046, LOC103841335, LOC103853446, LOC103872582, LOC103837289, LOC103828657, LOC103857873, LOC103855716, LOC103860223,
LOC103850532, LOC103857994, LOC103865811, LOC103861151, LOC103874744, LOC103858675, LOC103871853, LOC103848126, LOC103854103, LOC103845238, LOC103835407, LOC103864985, LOC103854709, LOC103835155, LOC103838546, LOC103850789, LOC103829908, LOC103847976, LOC103867790, LOC103249152, LOC103865332, LOC103871137, LOC103860115, LOC103841748, LOC103853470,
LOC103856056, LOC103841566, LOC103871631, LOC103836085, LOC103841798, LOC103839339, LOC103840388, LOC103871588, LOC103848847, LOC103835076, LOC103841479, LOC103870491, LOC103850778, LOC103836554, LOC103829251, LOC103871632, LOC103850741, LOC103829803, LOC103861636, LOC103847735, LOC103852281, LOC103829553, LOC103859167, LOC103841725, LOC103837208,
LOC103866554, LOC103870481, LOC103846875, LOC103844223, LOC103868748, LOC103836632, LOC103870943, LOC103871684, LOC103865378, LOC103857395, LOC103830559, LOC103844158, LOC103855013, LOC103868454, LOC103859567, LOC103839826, LOC103833347, LOC103859729, LOC103859490, LOC103828767, LOC103856457, LOC103875333, LOC103862703, LOC103851179, LOC103863392,
LOC103860139, LOC103870134, LOC103864397, LOC103865246, LOC103833872, LOC103857194, LOC103856022, LOC103834211, LOC103867756, LOC103847483, LOC103847914, LOC103830307, LOC103839022, LOC103856305, LOC103857923, LOC103874008, LOC103857235, LOC103842184, LOC103838272, LOC103862863, LOC103864469, LOC103849651, LOC103857019, LOC103870666, TRNAP-CGG,
LOC103837263, LOC103832712, LOC103828691, LOC103848648, LOC103836795, LOC103836478, TRNAQ-CUG, LOC103841286, LOC103836815, LOC103875101, LOC103864228, LOC103834275, LOC103844970, LOC103859540, LOC103874642, LOC103836636, LOC103857406, LOC103859785, LOC103851499, LOC103842440, LOC103846334, LOC103866577, LOC103847901, LOC103844711, LOC103875392,
LOC103829548, LOC103842660, LOC103851140, LOC103843427, LOC103864129, LOC103869356, LOC103836156, LOC103844428, LOC103856351, LOC103845822, LOC103828298, LOC103832680, LOC103841913, LOC103841525, LOC103848018, LOC103836279, LOC103847397, LOC103837267, LOC103846646, LOC103846734, LOC103853197, LOC103871568, LOC103868571, LOC103834788, LOC103865499,
LOC103839767, LOC103836535, LOC103837945, LOC103859784, LOC103851704, LOC103848230, LOC103829979, LOC103847039, LOC103854383, LOC103831046, LOC103861274, LOC103837115, LOC103845572, LOC103874586, LOC103841198, LOC103858203, LOC103868024, LOC103859862, LOC103849649, LOC103844994, LOC103847494, LOC103864686
